Organism: Cucumis sativus L.
Source: MapMan bin assignment (PLAZA 5.0)

Genes assigned to this bin (2):
- CsaV3_1G032890
- CsaV3_4G032820

MapMan bin: Carbohydrate metabolism > trehalose metabolism > trehalose-6-phosphate synthase
Identifier: 3.3.1
Parent bin: Carbohydrate metabolism > trehalose metabolism
